Organism: Parasphingorhabdus halotolerans. Proteins placed by automatic annotation (unreviewed entries).

Member: phosphatidylglycerol--prolipoprotein diacylglyceryl transferase (EC 2.5.1.145). Genes: lgt (HF685_15230, A0A6H2DQH2)
  L-cysteinyl-[prolipoprotein] + a 1,2-diacyl-sn-glycero-3-phospho-(1'-sn-glycerol) = an S-1,2-diacyl-sn-glyceryl-L-cysteinyl-[prolipoprotein] + sn-glycerol 1-phosphate + H(+) [RHEA:56712]

Pathway: lipoprotein biosynthesis (diacylglyceryl transfer) (protein modification) in Parasphingorhabdus halotolerans.
